UDP-N-acetyl-alpha-D-glucosamine biosynthesis in Kibdelosporangium aridum

Class: Nucleotide-sugar biosynthesis. Proteins placed by automatic annotation (unreviewed entries).

Sub-pathway: UDP-N-acetyl-alpha-D-glucosamine from N-acetyl-alpha-D-glucosamine 1-phosphate
Step 1 of 1: UDP-N-acetylglucosamine diphosphorylase (EC 2.7.7.23); glucosamine-1-phosphate N-acetyltransferase (EC 2.3.1.157). Genes: glmU (SAMN05661093_05167, A0A1W2EYY3)
  N-acetyl-alpha-D-glucosamine 1-phosphate + UTP + H(+) = UDP-N-acetyl-alpha-D-glucosamine + diphosphate [RHEA:13509]
  alpha-D-glucosamine 1-phosphate + acetyl-CoA = N-acetyl-alpha-D-glucosamine 1-phosphate + CoA + H(+) [RHEA:13725]
